DTTP biosynthesis in Marinobacterium aestuarii

Class: Pyrimidine metabolism. Proteins placed by automatic annotation (unreviewed entries).

Member: thymidylate synthase (EC 2.1.1.45). Genes: thyA (A8C75_21560, A0A1A9F3M0)
  dUMP + (6R)-5,10-methylene-5,6,7,8-tetrahydrofolate = 7,8-dihydrofolate + dTMP [RHEA:12104]
